Pyruvate metabolism in Oceanobacillus sp. 143
Subsystem of Oceanobacillus_SEED_model (itsamit/GCM), a genome-scale metabolic model of Oceanobacillus sp. 143. It holds 9 reactions and 21 genes.
The model file names no subsystems; reactions are grouped by the subsystem or pathway that their identifiers have in BiGG, VMH, KEGG or MetaCyc, so a group may be only a fragment of its pathway.

reaction | equation | compartment | EC | gene rule | PMID
(S)-lactaldehyde:NAD+ oxidoreductase | H2O + NAD + L-Lactaldehyde <=> NADH + 2 H+ + L-Lactate | cytosol_0 | 1.2.1.-, 1.2.1.21, 1.2.1.22 | fig|6666666.1000604.peg.1601 | -
(S)-Lactate:ferricytochrome-c 2-oxidoreductase | 2 Cytochrome (cpd00109_c0) + L-Lactate <=> Pyruvate + 2 H+ + 2 Cytochrome (cpd00110_c0) | cytosol_0 | 1.1.2.3 | fig|6666666.1000604.peg.5255 or fig|6666666.1000604.peg.6092 | -
S lactate acetaldehyde lyase formate forming | L-Lactate <=> Formate + Acetaldehyde | cytosol_0 | 4.1.2.36 | fig|6666666.1000604.peg.3673 | -
acetyl CoA glyoxylate C acetyltransferase thioester hydrolysing carboxymethyl forming | H2O + Acetyl-CoA + Glyoxalate => CoA + H+ + L-Malate | cytosol_0 | 2.3.3.9, 4.1.3.2 | fig|6666666.1000604.peg.1997 or fig|6666666.1000604.peg.1995 or fig|6666666.1000604.peg.1996 | -
(S)-Malate:(acceptor) oxidoreductase | FAD + H+ + L-Malate <=> Oxaloacetate + FADH2 | cytosol_0 | 1.1.5.4 | fig|6666666.1000604.peg.6278 or fig|6666666.1000604.peg.6277 | -
phosphate oxaloacetate carboxy lyase adding phosphatephosphoenolpyruvate forming | Phosphate + Oxaloacetate + H+ <=> H2O + CO2 + Phosphoenolpyruvate | cytosol_0 | 4.1.1.31 | fig|6666666.1000604.peg.5305 or fig|6666666.1000604.peg.5302 or fig|6666666.1000604.peg.5299 or fig|6666666.1000604.peg.5303 or fig|6666666.1000604.peg.5301 or fig|6666666.1000604.peg.5304 or fig|6666666.1000604.peg.5300 | -
oxaloacetate carboxy lyase pyruvate forming | Oxaloacetate + H+ => CO2 + Pyruvate | cytosol_0 | 1.1.1.38, 1.1.1.40, 4.1.1.112 | fig|6666666.1000604.peg.307 or fig|6666666.1000604.peg.308 | -
(S)-Malate:NADP+ oxidoreductase(oxaloacetate-decarboxylating) | NADP + L-Malate => NADPH + CO2 + Pyruvate | cytosol_0 | 1.1.1.40 | fig|6666666.1000604.peg.3988 or fig|6666666.1000604.peg.3987 | -
S Lactoylglutathione methylglyoxal lyase isomerizing | (R)-S-Lactoylglutathione <=> GSH + 2-Oxopropanal | cytosol_0 | 4.4.1.5 | fig|6666666.1000604.peg.6212 | -